Pathway: Cytoskeleton in muscle cells - Torulaspora delbrueckii
KEGG pathway tdl04820
Organism: Torulaspora delbrueckii (Eukaryotes > Fungi > Ascomycetes > Saccharomycetes)
Derived from the reference map by orthology, which does not show that the pathway is active here.
Class: Cellular Processes > Cell motility

## Genes
* TDEL0E03590 (TDEL_0E03590): hypothetical protein [K10352]
* TDEL0A02790 (TDEL_0A02790): hypothetical protein [K10364]
* TDEL0H02390 (TDEL_0H02390): hypothetical protein [K10365]
* TDEL0G00860 (TDEL_0G00860): hypothetical protein [K01689; EC 4.2.1.11]
* TDEL0A04430 (TDEL_0A04430): hypothetical protein [K01490; EC 3.5.4.6]
